Organism: Danio rerio

Receptors in cell-cell communication lists:
csmd2: listed by CellChatDB; CD23 signalling; cell-cell contact; PMID 16785534
itgam+itgb2: listed by CellChatDB; CD23 signalling; cell-cell contact; PMID 7621072

Ligand: asgrl1